Organism: Parafilimonas terrae. Proteins placed by automatic annotation (unreviewed entries).

Member: mannonate dehydratase (EC 4.2.1.8). Genes: uxuA (SAMN05444277_110112, A0A1I5Y2D8), uxuA (SAMN05444277_11923, A0A1I5ZCI2)
  D-mannonate = 2-dehydro-3-deoxy-D-gluconate + H2O [RHEA:20097]
Member: glucuronate isomerase (EC 5.3.1.12). Genes: uxaC (SAMN05444277_102244, A0A1I5TQ25), uxaC (SAMN05444277_104200, A0A1I5V473)
  aldehydo-D-galacturonate = keto-D-tagaturonate [RHEA:27702]
  D-glucuronate = D-fructuronate [RHEA:13049]

Pathway: pentose and glucuronate interconversion (carbohydrate metabolism) in Parafilimonas terrae.
